# Chromatin organisation > nucleosome remodeling > other chromatin remodeling activities > SSO1653-like group

Organism: Oryza sativa Kitaake
Source: MapMan bin assignment (PLAZA 5.0)

Chromatin organisation > nucleosome remodeling > other chromatin remodeling activities > SSO1653-like group > chromatin remodeling factor (SHPRH) (2):
OsKitaake01g474400, OsKitaake07g274900

Chromatin organisation > nucleosome remodeling > other chromatin remodeling activities > SSO1653-like group > chromatin remodeling factor (Mot1) (1):
OsKitaake02g048900

Chromatin organisation > nucleosome remodeling > other chromatin remodeling activities > SSO1653-like group > chromatin remodeling factor (ERCC6) (4):
- OsKitaake01g002300
- OsKitaake04g321900
- OsKitaake04g322000
- OsKitaake05g086900

Identifier: 12.4.8.2
Parent bin: Chromatin organisation > nucleosome remodeling > other chromatin remodeling activities
Child terms with annotated genes: Chromatin organisation > nucleosome remodeling > other chromatin remodeling activities > SSO1653-like group > chromatin remodeling factor (SHPRH) (2); Chromatin organisation > nucleosome remodeling > other chromatin remodeling activities > SSO1653-like group > chromatin remodeling factor (Mot1) (1); Chromatin organisation > nucleosome remodeling > other chromatin remodeling activities > SSO1653-like group > chromatin remodeling factor (ERCC6) (4)
